A KEGG organism pathway
Organism: Thiomicrorhabdus sediminis (Prokaryotes > Bacteria > other Gammaproteobacteria > Thiomicrorhabdus)
Derived from the reference map by orthology, which does not show that the pathway is active here.

Genes:
  nth (FE785_06645): endonuclease III [K10773; EC 3.2.2.-, 4.2.99.18]
  FE785_01960: uracil-DNA glycosylase [K03648; EC 3.2.2.27]
  mutY (FE785_10160): A/G-specific adenine glycosylase [K03575; EC 3.2.2.31]
  mutM (FE785_09820): bifunctional DNA-formamidopyrimidine glycosylase/DNA-(apurinic or apyrimidinic site) lyase [K10563; EC 3.2.2.23, 4.2.99.18]
  xthA (FE785_00545): exodeoxyribonuclease III [K01142; EC 3.1.11.2]
  FE785_09705: deoxyribonuclease IV [K01151; EC 3.1.21.2]
  polA (FE785_00125): DNA polymerase I [K02335; EC 2.7.7.7]
  FE785_05710: DHH family phosphoesterase [K07462; EC 3.1.-.-]
  ligA (FE785_05655): NAD-dependent DNA ligase LigA [K01972; EC 6.5.1.2]

Name of this pathway: Base excision repair - Thiomicrorhabdus sediminis
KEGG pathway thig03410
Class: Genetic Information Processing > Replication and repair

Base excision repair (BER) is the predominant DNA damage repair pathway for the processing of small base lesions, derived from oxidation and alkylation damages. BER is normally defined as DNA repair initiated by lesion-specific DNA glycosylases and completed by either of the two sub-pathways: short-patch BER where only one nucleotide is replaced and long-patch BER where 2-13 nucleotides are replaced. Each sub-pathway of BER relies on the formation of protein complexes that assemble at the site of the DNA lesion and facilitate repair in a coordinated fashion. This process of complex formation appears to provide an increase in specificity and efficiency to the BER pathway, thereby facilitating the maintenance of genome integrity by preventing the accumulation of highly toxic repair intermediates.
